Glycerophospholipid metabolism in Actinobacillus ureae ATCC 25976

Class: Membrane lipid metabolism. Proteins placed by automatic annotation (unreviewed entries).

Member: glycerol-3-phosphate dehydrogenase [NAD(P)(+)] (EC 1.1.1.94); glycerol-3-phosphate dehydrogenase (NAD(+)) (EC 1.1.1.8). Genes: gpsA (HMPREF0027_0182, E8KEB5)
  sn-glycerol 3-phosphate + NAD(+) = dihydroxyacetone phosphate + NADH + H(+) [RHEA:11092]
  sn-glycerol 3-phosphate + NADP(+) = dihydroxyacetone phosphate + NADPH + H(+) [RHEA:11096]
